Glycerolipid metabolism - Desulfosporosinus meridiei
KEGG pathway dmi00561
Organism: Desulfosporosinus meridiei (Prokaryotes > Bacteria > Clostridia > Desulfosporosinus)
The steps and any description are KEGG's general ones. This genome's genes are matched to them by orthology.
Class: Metabolism > Lipid metabolism

## Reactions
1-Acyl-sn-glycerol 3-phosphate => Phosphatidate. Phosphatidate + CoA <=> 1-Acyl-sn-glycerol 3-phosphate + Acyl-CoA (R02241, EC 2.3.1.51). Catalysed by 1-acyl-sn-glycerol-3-phosphate acyltransferase: Desmer_0656, Desmer_1119, Desmer_2387, Desmer_3216.
Glycerol => sn-Glycerol 3-phosphate. ATP + Glycerol <=> ADP + sn-Glycerol 3-phosphate (R00847, EC 2.7.1.30). Catalysed by glycerol kinase: Desmer_4500.
Acyl phosphate + sn-Glycerol 3-phosphate => 1-Acyl-sn-glycerol 3-phosphate. Acyl phosphate + sn-Glycerol 3-phosphate <=> 1-Acyl-sn-glycerol 3-phosphate + Orthophosphate (R12241, EC 2.3.1.275). Catalysed by acyl phosphate:glycerol-3-phosphate acyltransferase: Desmer_1125.
1,2-Diacyl-sn-glycerol => Phosphatidate. ATP + 1,2-Diacyl-sn-glycerol <=> ADP + Phosphatidate (R02240, EC 2.7.1.107). Catalysed by diacylglycerol kinase (ATP): Desmer_3990.
1,2-Diacyl-sn-glycerol => 3-D-Glucosyl-1,2-diacylglycerol. UDP-glucose + 1,2-Diacyl-sn-glycerol <=> UDP + 3-D-Glucosyl-1,2-diacylglycerol (R02689, EC 2.4.1.315). Catalysed by processive 1,2-diacylglycerol beta-glucosyltransferase: Desmer_2043, Desmer_2497, Desmer_2786, Desmer_4596.
3-D-Glucosyl-1,2-diacylglycerol => Diglucosyldiacylglycerol. 3-D-Glucosyl-1,2-diacylglycerol + UDP-glucose <=> Diglucosyldiacylglycerol + UDP (R04377, EC 2.4.1.315). Catalysed by processive 1,2-diacylglycerol beta-glucosyltransferase: Desmer_2043, Desmer_2497, Desmer_2786, Desmer_4596.
Diglucosyldiacylglycerol => Glycerophosphoglycoglycerolipid. Phosphatidylglycerol + Diglucosyldiacylglycerol <=> 1,2-Diacyl-sn-glycerol + Glycerophosphoglycoglycerolipid (R05081, EC 2.7.8.20). Catalysed by lipoteichoic acid synthase: Desmer_1742.
alpha-Kojibiosyldiacylglycerol => Glycerophosphoglycoglycerolipid. Phosphatidylglycerol + alpha-Kojibiosyldiacylglycerol <=> 1,2-Diacyl-sn-glycerol + Glycerophosphoglycoglycerolipid (R10849, EC 2.7.8.20). Catalysed by lipoteichoic acid synthase: Desmer_1742.
D-Glycerate => 2-Phospho-D-glycerate. D-Glycerate + ATP <=> 2-Phospho-D-glycerate + ADP (R08572, EC 2.7.1.165). Catalysed by glycerate 2-kinase: Desmer_2729.
Acyl-[acyl-carrier protein] => Acyl phosphate. Acyl-[acyl-carrier protein] + Orthophosphate <=> Acyl phosphate + Acyl-carrier protein (R12240, EC 2.3.1.274). Catalysed by phosphate acyltransferase: Desmer_3749.
